Organism: Methylosinus trichosporium OB3b, genome GCF_002752655.1 (Alphaproteobacteria); 4 of 7 orthologous groups of one pathway present.

- DotC, Type IVB secretion/DNA transfer system protein DotC/TraI (COG6034): CQW49_RS23455 (WP_099832102.1, 330 aa)
- DotD, Type IVB secretion/DNA transfer system protein DotD (COG6035): CQW49_RS23450 (WP_157926143.1, 155 aa)
- DotG, Type IVB secretion/DNA transfer system protein DotG/IcmE, contains pentapeptide repeats (COG1357): CQW49_RS04510 (WP_003612906.1, 95 aa), CQW49_RS15400 (WP_244441365.1, 234 aa), CQW49_RS18660 (WP_004448533.1, 209 aa)
- DotH, Type IVB secretion/DNA transfer system protein DotH/IcmK, contains pentapeptide repeats (COG6038): CQW49_RS21770 (WP_003615691.1, 318 aa), CQW49_RS23400 (WP_099832094.1, 318 aa)
Not found in this genome: DotE (COG6036), DotF (COG6037), DotN (COG6039)

Pathway or system: Type IVB secretion/DNA transfer system.
